NAD biosynthesis in Malacoplasma penetrans HF-2

Genome GCF_000011225.1 (Mycoplasmota); 4 of 9 orthologous groups present.

- PncB, Nicotinate phosphoribosyltransferase (COG1488; EC 6.3.4.21): MYPE_RS04840 (WP_011077758.1, 360 aa)
  5-phospho-alpha-D-ribose 1-diphosphate + nicotinate + ATP + H2O = nicotinate beta-D-ribonucleotide + ADP + phosphate + diphosphate
- NadD, Nicotinate mononucleotide adenylyltransferase (COG1057; EC 2.7.7.18): MYPE_RS02710 (WP_011077344.1, 349 aa)
  nicotinate beta-D-ribonucleotide + ATP + H(+) = deamido-NAD(+) + diphosphate
- NadE, NAD+ synthase (COG0171; EC 6.3.1.5): MYPE_RS01010 (WP_011077021.1, 243 aa)
  deamido-NAD(+) + NH4(+) + ATP = AMP + diphosphate + NAD(+) + H(+)
- PncC, Nicotinamide mononucleotide deamidase (COG1546; EC 3.5.1.42): MYPE_RS03320 (WP_011077460.1, 165 aa)
  beta-nicotinamide D-ribonucleotide + H2O = nicotinate beta-D-ribonucleotide + NH4(+)
Not found in this genome: NadB (COG0029), NadA (COG0379), NadC (COG0157), NadR (COG1056), NadR3 (COG3172)
